Organism: Amphilophus citrinellus. Proteins placed by automatic annotation (unreviewed entries).

Sub-pathway: L-kynurenine from L-tryptophan
Step 1 of 2: tryptophan 2,3-dioxygenase (EC 1.13.11.11). Genes: TDO2 (A0A3Q0QZM8)
  L-tryptophan + O2 = N-formyl-L-kynurenine [RHEA:24536]
Step 2 of 2: arylformamidase (EC 3.5.1.9). Genes: AFMID (A0A3Q0RPL8)
  N-formyl-L-kynurenine + H2O = L-kynurenine + formate + H(+) [RHEA:13009]

Pathway: L-tryptophan degradation via kynurenine pathway (amino-acid degradation) in Amphilophus citrinellus.
